Base excision repair - Aeromonas schubertii
KEGG pathway asr03410
Organism: Aeromonas schubertii (Prokaryotes > Bacteria > other Gammaproteobacteria > Aeromonas)
Projected from a reference pathway through KEGG orthologs, so not all of it need apply to this organism.
Only part of this genome's gene assignments is listed here.
Class: Genetic Information Processing > Replication and repair

[Genes]
* xthA (WL1483_2964): exodeoxyribonuclease III [K01142; EC 3.1.11.2]
* nfo (WL1483_2217): endonuclease IV [K01151; EC 3.1.21.2]
* tag (WL1483_1593): DNA-3-methyladenine glycosylase I [K01246; EC 3.2.2.20]
* ligA (WL1483_3467): NAD-dependent DNA ligase LigA [K01972; EC 6.5.1.2]
* polA (WL1483_3695): DNA polymerase I [K02335; EC 2.7.7.7]
* mutY (WL1483_990): A\/G-specific adenine glycosylase [K03575; EC 3.2.2.31]
* ung (WL1483_3339): uracil-DNA glycosylase [K03648; EC 3.2.2.27]
* recJ (WL1483_2388): single-stranded-DNA-specific exonuclease [K07462; EC 3.1.-.-]
* mutM (WL1483_2767): formamidopyrimidine-DNA glycosylase [K10563; EC 3.2.2.23, 4.2.99.18]
* nth (WL1483_1724): endonuclease III [K10773; EC 3.2.2.-, 4.2.99.18]
* WL1483_1460: AraC family transcriptional regulator [K13529; EC 3.2.2.21]
